Vesicle trafficking > post-Golgi trafficking > vesicle tethering > RAB-GTPase activities > C-class RAB GTPase
Petunia axillaris, MapMan bin assignment (PLAZA 5.0)

Identifier: 22.3.4.1.3
Parent bin: Vesicle trafficking > post-Golgi trafficking > vesicle tethering > RAB-GTPase activities

Genes assigned to this bin (4):
Peaxi162Scf00066g01712 Peaxi162Scf00658g00009 Peaxi162Scf01105g00008 Peaxi162Scf01128g00111
